Formaldehyde degradation in Pseudomonas lini

Class: One-carbon metabolism. Proteins placed by automatic annotation (unreviewed entries).

Sub-pathway: formate from formaldehyde (glutathione route)
Step 1 of 3: S-(hydroxymethyl)glutathione synthase (EC 4.4.1.22). Genes: gfa (SAMN04490191_4160, A0A0J6HNS9)
  S-(hydroxymethyl)glutathione = glutathione + formaldehyde [RHEA:22488]
